Nitrate reduction (assimilation) in Klenkia taihuensis

Class: Nitrogen metabolism. Proteins placed by automatic annotation (unreviewed entries).

Member: assimilatory sulfite reductase (ferredoxin) (EC 1.8.7.1). Genes: SAMN05661030_3792 (A0A1I1TIZ5)
  hydrogen sulfide + 6 oxidized [2Fe-2S]-[ferredoxin] + 3 H2O = sulfite + 6 reduced [2Fe-2S]-[ferredoxin] + 7 H(+) [RHEA:23132]
